L-phenylalanine biosynthesis in Streptomyces nodosus

Class: Amino-acid biosynthesis. Proteins placed by automatic annotation (unreviewed entries).

Sub-pathway: phenylpyruvate from prephenate
Step 1 of 1: prephenate dehydratase (EC 4.2.1.51). Genes: SNOD_16810 (A0A0B5DE54), SNOD_02965 (A0A0B5DF80)
  prephenate + H(+) = 3-phenylpyruvate + CO2 + H2O [RHEA:21648]
